Pathway: Benzoate degradation - Caldisphaera lagunensis
KEGG pathway clg00362
Organism: Caldisphaera lagunensis (Prokaryotes > Archaea > Thermoproteota > Caldisphaera)
Derived from the reference map by orthology, which does not show that the pathway is active here.
Class: Metabolism > Xenobiotics biodegradation and metabolism

[Reactions]
  3-Oxoadipyl-CoA => Succinyl-CoA + Acetyl-CoA. Succinyl-CoA + Acetyl-CoA <=> CoA + 3-Oxoadipyl-CoA (R00829, EC 2.3.1.16). Catalysed by acetyl-CoA acyltransferase: Calag_1526.
  3-Oxopimeloyl-CoA => Glutaryl-CoA. 3-Oxopimeloyl-CoA + CoA <=> Glutaryl-CoA + Acetyl-CoA (R05586, EC 2.3.1.16). Catalysed by acetyl-CoA acyltransferase: Calag_1526.
  Acetoacetyl-CoA => Acetyl-CoA. 2 Acetyl-CoA <=> CoA + Acetoacetyl-CoA (R00238, EC 2.3.1.16, 2.3.1.9). Catalysed by acetyl-CoA C-acetyltransferase: Calag_0498, Calag_1255, Calag_0129, Calag_0130, Calag_1038; acetyl-CoA acyltransferase: Calag_1526.
